Riboflavin biosynthesis in Halorubrum persicum

Class: Cofactor biosynthesis. Proteins placed by automatic annotation (unreviewed entries).

Sub-pathway: 2-hydroxy-3-oxobutyl phosphate from D-ribulose 5-phosphate
Step 1 of 1: 3,4-dihydroxy-2-butanone-4-phosphate synthase (EC 4.1.99.12). Genes: DJ69_13850 (A0A2G1WGB4)
  D-ribulose 5-phosphate = (2S)-2-hydroxy-3-oxobutyl phosphate + formate + H(+) [RHEA:18457]

Sub-pathway: riboflavin from 2-hydroxy-3-oxobutyl phosphate and 5-amino-6-(D-ribitylamino)uracil
Step 1 of 2: 6,7-dimethyl-8-ribityllumazine synthase (EC 2.5.1.78). Genes: ribH (DJ69_07090, A0A2G1WJW0)
  (2S)-2-hydroxy-3-oxobutyl phosphate + 5-amino-6-(D-ribitylamino)uracil = 6,7-dimethyl-8-(1-D-ribityl)lumazine + phosphate + 2 H2O + H(+) [RHEA:26152]

Not placed at a step:
Member: 2,5-diamino-6-(ribosylamino)-4(3H)-pyrimidinone 5'-phosphate reductase (EC 1.1.1.302). Genes: DJ69_02055 (A0A2G1WMN4)
  2,5-diamino-6-(1-D-ribitylamino)pyrimidin-4(3H)-one 5'-phosphate + NAD(+) = 2,5-diamino-6-(1-D-ribosylamino)pyrimidin-4(3H)-one 5'-phosphate + NADH + H(+) [RHEA:27274]
  2,5-diamino-6-(1-D-ribitylamino)pyrimidin-4(3H)-one 5'-phosphate + NADP(+) = 2,5-diamino-6-(1-D-ribosylamino)pyrimidin-4(3H)-one 5'-phosphate + NADPH + H(+) [RHEA:27278]
